Fatty acid activation in Cobetia marina JCM 21022
Subsystem of EMBL GEMs Cobetia marina JCM 21022, a genome-scale metabolic model of Cobetia marina JCM 21022. It holds 3 reactions and 2 genes.
The model file names no subsystems; reactions are grouped by the subsystem or pathway that their identifiers have in BiGG, VMH, KEGG or MetaCyc, so a group may be only a fragment of its pathway.

- ATP + Coenzyme A + Hexadecanoate (n-C16:0) => AMP + Palmitoyl-CoA (n-C16:0CoA) + Diphosphate in the cytosol. Fatty acid  CoA ligase  hexadecanoate (EC 6.2.1.3), encoded by BFX80_RS04885 or BFX80_RS08625.
- ATP + Coenzyme A + Hexadecenoate (n-C16:1) => AMP + Hexadecenoyl-CoA (n-C16:1CoA) + Diphosphate in the cytosol. Fatty acid  CoA ligase  hexadecenoate, encoded by BFX80_RS04885 or BFX80_RS08625.
- ATP + Coenzyme A + Octadecenoate (n-C18:1) => AMP + Octadecenoyl-CoA (n-C18:1CoA) + Diphosphate in the cytosol. Fatty acid  CoA ligase  octadecenoate, encoded by BFX80_RS04885 or BFX80_RS08625.